One subsystem of Gut microbiome atlas model msp_1520, a genome-scale metabolic model of unclassified Gemmiger (metagenomic species pangenome msp_1520): 4 reactions.
The model file names no subsystems; reactions are grouped by the subsystem or pathway that their identifiers have in BiGG, VMH, KEGG or MetaCyc, so a group may be only a fragment of its pathway.

1. Acetyl-CoA:acetyl-CoA C-acetyltransferase, EC 2.3.1.16, 2.3.1.9
   CoA + Acetoacetyl-CoA -> 2 Acetyl-CoA  (cytosol)

2. (S)-3-Hydroxybutanoyl-CoA hydro-lyase, EC 4.2.1.17
   (S)-3-Hydroxybutyryl-CoA <-> H2O + Crotonyl-CoA  (cytosol)

3. primary_alcohol:NAD+ oxidoreductase, EC 1.1.1.1, 1.1.1.71
   NADH + H+ + RCHO -> NAD + 1-Alcohol  (cytosol)

4. Rubredoxin:NAD+ oxidoreductase, EC 1.18.1.1, 1.18.1.4
   NAD + Reduced rubredoxin <-> NADH + H+ + Oxidized rubredoxin  (cytosol)

Subsystem: Fatty Acid Degradation